A KEGG organism pathway
Organism: Colletotrichum destructivum (Eukaryotes > Fungi > Ascomycetes > Sordariomycetes)
Derived from the reference map by orthology, which does not show that the pathway is active here.

Reaction sequence 1
Step 1: 5-Phospho-alpha-D-ribose 1-diphosphate <=> 1-(5-Phospho-D-ribosyl)-ATP. 1-(5-Phospho-D-ribosyl)-ATP + Diphosphate <=> ATP + 5-Phospho-alpha-D-ribose 1-diphosphate (R01071, EC 2.4.2.17). Catalysed by ATP phosphoribosyltransferase: CDEST_03265 (87939768).
Step 2: 1-(5-Phospho-D-ribosyl)-ATP => Phosphoribosyl-AMP. 1-(5-Phospho-D-ribosyl)-ATP + H2O <=> Phosphoribosyl-AMP + Diphosphate (R04035, EC 3.6.1.31). Catalysed by phosphoribosyl-ATP pyrophosphohydrolase / phosphoribosyl-AMP cyclohydrolase / histidinol dehydrogenase: CDEST_12285 (87948785).
Step 3: Phosphoribosyl-AMP => 5-(5-Phospho-D-ribosylaminoformimino)-1-(5-phosphoribosyl)-imidazole-4-carboxamide. Phosphoribosyl-AMP + H2O <=> 5-(5-Phospho-D-ribosylaminoformimino)-1-(5-phosphoribosyl)-imidazole-4-carboxamide (R04037, EC 3.5.4.19). Catalysed by phosphoribosyl-ATP pyrophosphohydrolase / phosphoribosyl-AMP cyclohydrolase / histidinol dehydrogenase: CDEST_12285.
Step 4: 5-(5-Phospho-D-ribosylaminoformimino)-1-(5-phosphoribosyl)-imidazole-4-carboxamide <=> N-(5'-Phospho-D-1'-ribulosylformimino)-5-amino-1-(5''-phospho-D-ribosyl)-4-imidazolecarboxamide (R04640, EC 5.3.1.16). Catalysed by phosphoribosylformimino-5-aminoimidazole carboxamide ribotide isomerase: CDEST_01188 (87937691).
Step 5: N-(5'-Phospho-D-1'-ribulosylformimino)-5-amino-1-(5''-phospho-D-ribosyl)-4-imidazolecarboxamide => D-erythro-1-(Imidazol-4-yl)glycerol 3-phosphate. N-(5'-Phospho-D-1'-ribulosylformimino)-5-amino-1-(5''-phospho-D-ribosyl)-4-imidazolecarboxamide + L-Glutamine <=> D-erythro-1-(Imidazol-4-yl)glycerol 3-phosphate + 1-(5'-Phosphoribosyl)-5-amino-4-imidazolecarboxamide + L-Glutamate (R04558, EC 4.3.2.10). Catalysed by imidazole glycerol-phosphate synthase: CDEST_13889 (87950389).
Step 6: D-erythro-1-(Imidazol-4-yl)glycerol 3-phosphate => 3-(Imidazol-4-yl)-2-oxopropyl phosphate. D-erythro-1-(Imidazol-4-yl)glycerol 3-phosphate <=> 3-(Imidazol-4-yl)-2-oxopropyl phosphate + H2O (R03457, EC 4.2.1.19). Catalysed by imidazoleglycerol-phosphate dehydratase: CDEST_04817 (87941320).
Step 7: 3-(Imidazol-4-yl)-2-oxopropyl phosphate <=> L-Histidinol phosphate. L-Histidinol phosphate + 2-Oxoglutarate <=> 3-(Imidazol-4-yl)-2-oxopropyl phosphate + L-Glutamate (R03243, EC 2.6.1.9). Catalysed by histidinol-phosphate aminotransferase: CDEST_08535 (87945038).
Step 8: L-Histidinol phosphate => L-Histidinol. L-Histidinol phosphate + H2O <=> L-Histidinol + Orthophosphate (R03013, EC 3.1.3.15). Catalysed by histidinol-phosphatase (PHP family): CDEST_05400 (87941903).
Step 9: L-Histidinol => L-Histidinal. L-Histidinol + NAD+ <=> L-Histidinal + NADH + H+ (R03012, EC 1.1.1.23). Catalysed by phosphoribosyl-ATP pyrophosphohydrolase / phosphoribosyl-AMP cyclohydrolase / histidinol dehydrogenase: CDEST_12285.
Step 10: L-Histidinal => L-Histidine. L-Histidinal + H2O + NAD+ <=> L-Histidine + NADH + H+ (R01163, EC 1.1.1.23). Catalysed by phosphoribosyl-ATP pyrophosphohydrolase / phosphoribosyl-AMP cyclohydrolase / histidinol dehydrogenase: CDEST_12285.

Reaction sequence 2 (genes listed for only part of it)
Step 1: L-Histidine => Hercynine. L-Histidine + 3 S-Adenosyl-L-methionine + H+ <=> Hercynine + 3 S-Adenosyl-L-homocysteine (R01169, EC 2.1.1.44). Catalysed by L-histidine Nalpha-methyltransferase / hercynylcysteine S-oxide synthase: CDEST_05416 (87941919).
Step 2: Hercynine => S-(Hercyn-2-yl)-L-cysteine S-oxide. Hercynine + L-Cysteine + Oxygen <=> S-(Hercyn-2-yl)-L-cysteine S-oxide + H2O (R11014, EC 1.21.3.10). Catalysed by L-histidine Nalpha-methyltransferase / hercynylcysteine S-oxide synthase: CDEST_05416.
Step 3: S-(Hercyn-2-yl)-L-cysteine S-oxide => Ergothioneine. Reaction R11023. No gene is listed for this step.

Further reactions
* Imidazole-4-acetaldehyde => Imidazole-4-acetate. Imidazole-4-acetaldehyde + NAD+ + H2O <=> Imidazole-4-acetate + NADH + H+ (R04065, EC 1.2.1.3). Catalysed by aldehyde dehydrogenase (NAD+): CDEST_06925 (87943428), CDEST_07357 (87943860), CDEST_09415 (87945918), CDEST_13484 (87949984).
* N-Methylhistamine => Methylimidazole acetaldehyde. N-Methylhistamine + H2O + Oxygen <=> Methylimidazole acetaldehyde + Ammonia + Hydrogen peroxide (R04674, EC 1.4.3.4). Catalysed by monoamine oxidase: CDEST_06072 (87942575), CDEST_06166 (87942669), CDEST_09766 (87946268), CDEST_13080 (87949580).
* Carnosine => beta-Alanyl-N(pi)-methyl-L-histidine. S-Adenosyl-L-methionine + Carnosine <=> S-Adenosyl-L-homocysteine + beta-Alanyl-N(pi)-methyl-L-histidine (R02144, EC 2.1.1.22). Catalysed by carnosine N-methyltransferase: CDEST_14729 (87951229).

Name of this pathway: Histidine metabolism - Colletotrichum destructivum
KEGG pathway cdet00340
Class: Metabolism > Amino acid metabolism

Modules complete in this genome
* Histidine biosynthesis, PRPP => histidine (M00026)
